RNA biosynthesis > transcriptional regulation > transcriptional repression > transcriptional co-repressor (TPL/TPR)
Setaria italica, MapMan bin assignment (PLAZA 5.0)

Identifier: 15.5.51.1
Parent bin: RNA biosynthesis > transcriptional regulation > transcriptional repression

Genes assigned to this bin (3):
- Seita.5G058500
- Seita.6G051500
- Seita.9G466100
